MapMan bin: Protein biosynthesis > organelle machinery > mitochondrial ribosome > large ribosomal subunit proteome > component mtRPL28
Species: Saccharum spontaneum
Database: MapMan bin assignment (PLAZA 5.0)
Identifier: 17.7.1.1.25
Parent bin: Protein biosynthesis > organelle machinery > mitochondrial ribosome > large ribosomal subunit proteome

Genes assigned to this bin (5):
- Sspon.02G0006010-1A
- Sspon.02G0006010-2C
- Sspon.02G0035220-1B
- Sspon.02G0035220-2C
- Sspon.02G0035220-3D
